# RNA processing > organelle machinery > RNA modification > C-to-U RNA editing > PPR-type RNA editing factor activities > RNA editing factor (DYW2)

Organism: Coffea canephora
Source: MapMan bin assignment (PLAZA 5.0)

Genes assigned to this bin (3):
- Cc04_g00410
- Cc06_g11150
- Cc11_g01830

Identifier: 16.11.3.3.4.18
Parent bin: RNA processing > organelle machinery > RNA modification > C-to-U RNA editing > PPR-type RNA editing factor activities
